EMBL GEMs Actinospica robiniae DSM 44927: Glycine, serine and threonine metabolism
Organism: Actinospica robiniae DSM 44927
3 reactions and 4 genes.
The model file names no subsystems; reactions are grouped by the subsystem or pathway that their identifiers have in BiGG, VMH, KEGG or MetaCyc, so a group may be only a fragment of its pathway.

1. Betaine-aldehyde dehydrogenase (BETALDHx), EC 1.2.1.8
   Betaine aldehyde + H2O + NAD+ => Glycine betaine + 2 H+ + NADH  (cytosol)
   Genes: WP_051451045.1 or WP_051452309.1

2. Glycine-cleavage complex (GCCa), EC 1.4.4.2
   Glycine + H+ + Lipoylprotein => CO2 + S Aminomethyldihydrolipoylprotein  (cytosol)
   Genes: WP_034278881.1

3. SER AL (SER_AL), EC 4.3.1.19
   L-Serine => H+ + Pyruvate + Ammonia  (cytosol)
   Genes: WP_051450060.1

Genes: WP_051451045.1, WP_051452309.1, WP_034278881.1, WP_051450060.1